Pathway: D-Amino acid metabolism - Erysipelothrix rhusiopathiae Fujisawa
KEGG pathway erh00470
Organism: Erysipelothrix rhusiopathiae Fujisawa (Prokaryotes > Bacteria > other Bacillota > Erysipelothrix)
The steps and any description are KEGG's general ones. This genome's genes are matched to them by orthology.
Class: Metabolism > Metabolism of other amino acids

[Reactions]
- L-Alanine <=> D-Alanine (R00401, EC 5.1.1.1). Catalysed by alanine racemase: alr1 (ERH_0068).
- D-Glutamate => UDP-N-acetylmuramoyl-L-alanyl-D-glutamate. ATP + UDP-N-acetylmuramoyl-L-alanine + D-Glutamate <=> ADP + Orthophosphate + UDP-N-acetylmuramoyl-L-alanyl-D-glutamate (R02783, EC 6.3.2.9). Catalysed by UDP-N-acetylmuramoylalanine--D-glutamate ligase: murD (ERH_0530).
- L-Glutamate <=> D-Glutamate (R00260, EC 5.1.1.3). Catalysed by glutamate racemase: murI (ERH_1098).
